EMBL GEMs Lactobacillus kimchicus JCM 15530: Histidine metabolism
Organism: Lactobacillus kimchicus JCM 15530
11 reactions and 12 genes.
The model file names no subsystems; reactions are grouped by the subsystem or pathway that their identifiers have in BiGG, VMH, KEGG or MetaCyc, so a group may be only a fragment of its pathway.

1. Allantoate amidinohydrolase  reversible (ALLTAHr), EC 3.5.3.4
   Allantoate + H2O <=> (-)-Ureidoglycolate + Urea  (cytosol)
   Genes: WP_056942339.1

2. Phosphoribosylpyrophosphate synthetase (PRPPS), EC 2.7.6.1
   ATP + Alpha-D-Ribose 5-phosphate <=> AMP + H+ + 5-Phospho-alpha-D-ribose 1-diphosphate  (cytosol)
   Genes: WP_055679754.1

3. ATP phosphoribosyltransferase (ATPPRT), EC 2.4.2.17
   ATP + 5-Phospho-alpha-D-ribose 1-diphosphate => Diphosphate + 1-(5-Phosphoribosyl)-ATP  (cytosol)
   Genes: WP_054660074.1

4. Phosphoribosyl-ATP pyrophosphatase (PRATPP), EC 3.6.1.31
   H2O + 1-(5-Phosphoribosyl)-ATP => H+ + Diphosphate + 1-(5-Phosphoribosyl)-AMP  (cytosol)
   Genes: WP_054659010.1 or WP_056942786.1

5. Phosphoribosyl-AMP cyclohydrolase (PRAMPC), EC 3.5.4.19
   H2O + 1-(5-Phosphoribosyl)-AMP => 1-(5-Phosphoribosyl)-5-[(5-phosphoribosylamino)methylideneamino]imidazole-4-carboxamide  (cytosol)
   Genes: WP_054659010.1

6. 1-(5-phosphoribosyl)-5-[(5-phosphoribosylamino)methylideneamino)imidazole-4-carboxamide isomerase (PRMICI), EC 5.3.1.16
   1-(5-Phosphoribosyl)-5-[(5-phosphoribosylamino)methylideneamino]imidazole-4-carboxamide <=> 5-[(5-phospho-1-deoxyribulos-1-ylamino)methylideneamino]-1-(5-phosphoribosyl)imidazole-4-carboxamide  (cytosol)
   Genes: WP_056942784.1

7. Imidazole-glycerol-3-phosphate synthase (IG3PS), EC 4.1.3.-
   L-Glutamine + 5-[(5-phospho-1-deoxyribulos-1-ylamino)methylideneamino]-1-(5-phosphoribosyl)imidazole-4-carboxamide => 5-Amino-1-(5-Phospho-D-ribosyl)imidazole-4-carboxamide + D-erythro-1-(Imidazol-4-yl)glycerol 3-phosphate + L-Glutamate + H+  (cytosol)
   Genes: WP_056942785.1 or (WP_056942783.1 and WP_056942785.1)

8. Imidazoleglycerol-phosphate dehydratase (IGPDH), EC 4.2.1.19
   D-erythro-1-(Imidazol-4-yl)glycerol 3-phosphate => H2O + 3-(Imidazol-4-yl)-2-oxopropyl phosphate  (cytosol)
   Genes: WP_056942782.1

9. Histidinol-phosphate transaminase (HSTPT), EC 2.6.1.9
   L-Glutamate + 3-(Imidazol-4-yl)-2-oxopropyl phosphate => 2-Oxoglutarate + L-Histidinol phosphate  (cytosol)
   Genes: WP_056942787.1

10. Histidinol-phosphatase (HISTP), EC 3.1.3.15
   H2O + L-Histidinol phosphate => L-Histidinol + Phosphate  (cytosol)
   Genes: WP_056942779.1

11. Histidinol dehydrogenase (HISTD), EC 1.1.1.23
   H2O + L-Histidinol + 2 NAD+ => 3 H+ + L-Histidine + 2 NADH  (cytosol)
   Genes: WP_056942781.1